One subsystem of EMBL GEMs Maribacter stanieri DSM 19891, a genome-scale metabolic model of Maribacter stanieri DSM 19891: 3 reactions and 3 genes.
The model file names no subsystems; reactions are grouped by the subsystem or pathway that their identifiers have in BiGG, VMH, KEGG or MetaCyc, so a group may be only a fragment of its pathway.

1. Acyl-CoA dehydrogenase (butanoyl-CoA), EC 1.3.99.2
   Crotonoyl-CoA + H+ + NADH -> Butanoyl-CoA + NAD+  (cytosol)
   Genes: BM296_RS17015 [WP_027068118_1] or BM296_RS12125 [WP_091903261_1]

2. Acyl-CoA dehydrogenase (hexanoyl-CoA), EC 1.3.1.44
   H+ + Trans-Hex-2-enoyl-CoA + NADH -> Hexanoyl-CoA (n-C6:0CoA) + NAD+  (cytosol)
   Genes: BM296_RS17015 [WP_027068118_1]

3. Fatty acid  CoA ligase  tetradecanoate
   ATP + CoA + Tetradecanoate (n-C14:0) -> AMP + Diphosphate + Tetradecanoyl-CoA (n-C14:0CoA)  (cytosol)
   Genes: BM296_RS00515 [WP_091900605_1]

Subsystem: Fatty Acid Degradation